MapMan bin: Protein translocation > chloroplast > outer envelope TOC translocation system
Species: Gossypium hirsutum
Database: MapMan bin assignment (PLAZA 5.0)
Identifier: 23.1.2
Parent bin: Protein translocation > chloroplast
Child terms with annotated genes: Protein translocation > chloroplast > outer envelope TOC translocation system > translocation channel (Toc75-III) (6); Protein translocation > chloroplast > outer envelope TOC translocation system > receptor GTPase (Toc90/120/132/159) (15); Protein translocation > chloroplast > outer envelope TOC translocation system > receptor GTPase (Toc33/Toc34) (4); Protein translocation > chloroplast > outer envelope TOC translocation system > regulatory factor (Toc12) (2); Protein translocation > chloroplast > outer envelope TOC translocation system > regulatory kinase (KOG1) (4)

Protein translocation > chloroplast > outer envelope TOC translocation system > translocation channel (Toc75-III) (6):
Gohir.A05G093400, Gohir.A07G100300, Gohir.A13G226800, Gohir.D05G093900, Gohir.D07G104400, Gohir.D13G232100

Protein translocation > chloroplast > outer envelope TOC translocation system > receptor GTPase (Toc90/120/132/159) (15):
- Gohir.A06G052700
- Gohir.A09G238900
- Gohir.D12G034000
- Gohir.A10G164300
- Gohir.A13G009800
- Gohir.D06G051700
- Gohir.A03G203700
- Gohir.D12G033700
- Gohir.A12G038300
- Gohir.D10G170550
- Gohir.D13G010700
- Gohir.D13G010800
- Gohir.A13G009900
- Gohir.A12G038600
- Gohir.D09G239800

Protein translocation > chloroplast > outer envelope TOC translocation system > receptor GTPase (Toc33/Toc34) (4):
Gohir.A08G122600, Gohir.D11G107300, Gohir.D08G143800, Gohir.A11G102800

Protein translocation > chloroplast > outer envelope TOC translocation system > regulatory factor (Toc12) (2):
- Gohir.A05G118300
- Gohir.D05G119000

Protein translocation > chloroplast > outer envelope TOC translocation system > regulatory kinase (KOG1) (4):
Gohir.A05G055500, Gohir.A06G185000, Gohir.D05G057600, Gohir.D06G191800
